# Chromatin organisation > post-translational histone modification > histone lysine methylation > class-I histone methyltransferase activities > PRC2 histone methylation complex > VRN/FIS/EMF core subcomplexes

Organism: Olea europaea
Source: MapMan bin assignment (PLAZA 5.0)

Chromatin organisation > post-translational histone modification > histone lysine methylation > class-I histone methyltransferase activities > PRC2 histone methylation complex > VRN/FIS/EMF core subcomplexes > component MSI1 (4):
Oeu000196.1, Oeu032644.1, Oeu037467.1, Oeu039106.1

Chromatin organisation > post-translational histone modification > histone lysine methylation > class-I histone methyltransferase activities > PRC2 histone methylation complex > VRN/FIS/EMF core subcomplexes > component EMF2/VRN2/FIS2 (2):
Oeu037940.1, Oeu044193.4

Chromatin organisation > post-translational histone modification > histone lysine methylation > class-I histone methyltransferase activities > PRC2 histone methylation complex > VRN/FIS/EMF core subcomplexes > catalytic component CLF/SWN/MEA (3):
- Oeu009821.1
- Oeu024297.1
- Oeu047397.1

Identifier: 12.3.3.2.1.1
Parent bin: Chromatin organisation > post-translational histone modification > histone lysine methylation > class-I histone methyltransferase activities > PRC2 histone methylation complex
Child terms with annotated genes: Chromatin organisation > post-translational histone modification > histone lysine methylation > class-I histone methyltransferase activities > PRC2 histone methylation complex > VRN/FIS/EMF core subcomplexes > component MSI1 (4); Chromatin organisation > post-translational histone modification > histone lysine methylation > class-I histone methyltransferase activities > PRC2 histone methylation complex > VRN/FIS/EMF core subcomplexes > component EMF2/VRN2/FIS2 (2); Chromatin organisation > post-translational histone modification > histone lysine methylation > class-I histone methyltransferase activities > PRC2 histone methylation complex > VRN/FIS/EMF core subcomplexes > catalytic component CLF/SWN/MEA (3)
